Solute transport > carrier-mediated transport > MOP superfamily > MATE family > metal-citrate complex transporter (FRD)
Schrenkiella parvula, MapMan bin assignment (PLAZA 5.0)

Identifier: 24.2.4.1.3
Parent bin: Solute transport > carrier-mediated transport > MOP superfamily > MATE family

Genes assigned to this bin (4):
- Sp4g20660
- Sp1g38000
- Sp7g37390
- Sp3g06950
